S-adenosyl-L-methionine biosynthesis in Micromonospora rifamycinica

Class: Amino-acid biosynthesis. Proteins placed by automatic annotation (unreviewed entries).

Sub-pathway: S-adenosyl-L-methionine from L-methionine
Step 1 of 1: methionine adenosyltransferase (EC 2.5.1.6). Genes: metK (GA0070623_1420, A0A109IN97), metK (GA0070623_5843, A0A1C5KF96)
  L-methionine + ATP + H2O = S-adenosyl-L-methionine + phosphate + diphosphate [RHEA:21080]
